Propanoyl-CoA degradation in Rhizobium giardinii

Class: Metabolic intermediate metabolism. Proteins placed by automatic annotation (unreviewed entries).

Sub-pathway: succinyl-CoA from propanoyl-CoA
Step 1 of 3: propionyl-CoA carboxylase (EC 6.4.1.3). Genes: GGD55_000076 (A0A7W8U8K6)
  propanoyl-CoA + hydrogencarbonate + ATP = (S)-methylmalonyl-CoA + ADP + phosphate + H(+) [RHEA:23720]
